Organism: Leadbetterella byssophila DSM 17132, genome GCF_000166395.1 (Bacteroidota); 21 of 26 orthologous groups of one pathway present.

- AlaS, Alanyl-tRNA synthetase (COG0013; EC 6.1.1.7): LBYS_RS17550 (WP_013410185.1, 887 aa)
- AsnS, Aspartyl/asparaginyl-tRNA synthetase (COG0017; EC 6.1.1.22): LBYS_RS15890 (WP_013409865.1, 480 aa)
- ArgS, Arginyl-tRNA synthetase (COG0018; EC 6.1.1.19): LBYS_RS08510 (WP_013408466.1, 586 aa)
- AspS, Aspartyl-tRNA synthetase (COG0173; EC 6.1.1.12): LBYS_RS15850 (WP_013409857.1, 581 aa)
- CysS, Cysteinyl-tRNA synthetase (COG0215; EC 6.1.1.16): LBYS_RS14375 (WP_013409569.1, 496 aa)
- GatA, Asp-tRNAAsn/Glu-tRNAGln amidotransferase A subunit or related amidase (COG0154; EC 6.3.5.7): LBYS_RS07865 (WP_013408336.1, 467 aa)
- GatB, Asp-tRNAAsn/Glu-tRNAGln amidotransferase B subunit (COG0064): LBYS_RS08560 (WP_041823537.1, 482 aa)
- GatC, Asp-tRNAAsn/Glu-tRNAGln amidotransferase C subunit (COG0721): LBYS_RS14040 (WP_013409505.1, 94 aa)
- GRS1, Glycyl-tRNA synthetase (COG0423; EC 6.1.1.14): LBYS_RS03755 (WP_013407571.1, 485 aa)
- HisS, Histidyl-tRNA synthetase (COG0124; EC 6.1.1.21): LBYS_RS02980 (WP_013407418.1, 454 aa)
- IleS, Isoleucyl-tRNA synthetase (COG0060; EC 6.1.1.5): LBYS_RS10515 (WP_041823600.1, 1137 aa)
- LeuS, Leucyl-tRNA synthetase (COG0495; EC 6.1.1.4): LBYS_RS02925 (WP_013407407.1, 934 aa)
- LysU, Lysyl-tRNA synthetase (class II) (COG1190; EC 6.1.1.6): LBYS_RS08820 (WP_013408529.1, 567 aa)
- MetG, Methionyl-tRNA synthetase (COG0143; EC 6.1.1.10): LBYS_RS13530 (WP_013409409.1, 681 aa)
- PheT, Phenylalanyl-tRNA synthetase beta subunit (COG0072; EC 6.1.1.20): LBYS_RS09450 (WP_013408652.1, 800 aa)
- ProS, Prolyl-tRNA synthetase (COG0442; EC 6.1.1.15): LBYS_RS15165 (WP_013409729.1, 490 aa)
- SerS, Seryl-tRNA synthetase (COG0172; EC 6.1.1.11): LBYS_RS10205 (WP_013408797.1, 423 aa)
- TrpS, Tryptophanyl-tRNA synthetase (COG0180; EC 6.1.1.2): LBYS_RS01575 (WP_013407156.1, 324 aa)
- TyrS, Tyrosyl-tRNA synthetase (COG0162; EC 6.1.1.1): LBYS_RS17820 (WP_013410237.1, 431 aa)
- ThrS, Threonyl-tRNA synthetase (COG0441; EC 6.1.1.3): LBYS_RS17615 (WP_013410198.1, 650 aa)
- ValS, Valyl-tRNA synthetase (COG0525; EC 6.1.1.9): LBYS_RS12675 (WP_013409241.1, 872 aa)
Not found in this genome: GlyS (COG0751), GlyQ (COG0752), LysS (COG1384), PheS (COG0016), SepRS (COG2024)

Pathway or system: Aminoacyl-tRNA synthetases.
